Organism: Gossypium hirsutum
Source: MapMan bin assignment (PLAZA 5.0)

Genes assigned to this bin (4):
Gohir.A02G002600, Gohir.D12G170600, Gohir.A12G170300, Gohir.D02G002900

MapMan bin: Protein modification > phosphorylation > CMGC protein kinase superfamily > protein kinase (STN)
Identifier: 18.4.3.8
Parent bin: Protein modification > phosphorylation > CMGC protein kinase superfamily
